EMBL GEMs Marinomonas aquimarina CECT 5080, a genome-scale metabolic model of Marinomonas aquimarina CECT 5080: subsystems with one or two reactions
The model file names no subsystems; reactions are grouped by the subsystem or pathway that their identifiers have in BiGG, VMH, KEGG or MetaCyc, so a group may be only a fragment of its pathway.

- (R)-Propane-1,2-diol => H2O + Propanal in the cytosol. R Propane 1 2 diol dehydratase, no gene assigned.
- H+ + NADH + Propanal <=> NAD+ + 1-Propanol in the cytosol. Alcohol dehydrogenase Propanal (EC 1.1.1.202), no gene assigned.
Subsystem: 1 2 Propanediol Catabolism

- CoA + 3-Oxoadipyl-CoA => Acetyl-CoA + Succinyl-CoA in the cytosol. 3-oxoadipyl-CoA thiolase (EC 2.3.1.174), encoded by WP_067211095.1.
Subsystem: Benzoate degradation

- ATP + CoA + Propionate (n-C3:0) => AMP + Propanoyl-CoA + Diphosphate in the cytosol. Acetyl-CoA synthase (propionate) (EC 6.2.1.17), encoded by WP_067205770.1.
Subsystem: Propanoate metabolism

- ATP + Deoxycytidine => ADP + DCMP + H+ in the cytosol. Deoxycytidine kinase (EC 2.7.1.145, 2.7.1.213, 2.7.1.74), no gene assigned.
- 2 H2O + O2 + Urate => Allantoin + CO2 + Hydrogen peroxide in the cytosol. Uricase (EC 1.7.3.3), encoded by WP_067207716.1 or WP_067207719.1.
Subsystem: Nucleotides and nucleic acids

- D-Glyceraldehyde + H+ + NADPH => Glycerol + NADP+ in the cytosol. Alcohol dehydrogenase  glycerol  NADP (EC 1.1.1.72), encoded by WP_067209683.1.
- D-Glyceraldehyde + H2O + NAD+ => (R)-Glycerate + 2 H+ + NADH in the cytosol. D-Glyceraldehyde dehydrogenase (EC 1.2.1.3), encoded by WP_067211212.1.
Subsystem: Glycerolipid metabolism

- Formaldehyde + H2O + NAD+ => Formate + 2 H+ + NADH in the cytosol. Aldehyde dehydrogenase  formaldehyde  NAD (EC 1.2.1.46), encoded by WP_067208728.1.
Subsystem: Redox Metabolism

- Chorismate + Ammonium => Anthranilate + H+ + H2O + Pyruvate in the cytosol. Anthranilate synthase 2 (EC 4.1.3.27), encoded by WP_067212898.1 and WP_067212901.1.
Subsystem: Phenylalanine, tyrosine and tryptophan biosynthesis

- Betaine aldehyde + H2O + NADP+ => Glycine betaine + 2 H+ + NADPH in the cytosol. Betaine-aldehyde dehydrogenase (EC 1.2.1.8), encoded by WP_067208325.1.
- H2O + Choline sulfate => Choline + H+ + Sulfate in the cytosol. CHOLINE-SULFATASE-RXN (EC 3.1.6.6), encoded by WP_067207882.1.
Subsystem: Alternate Carbon and Nitrogen source, Amines and Polyamines Metabolism

- Choline + NAD+ => Betaine aldehyde + H+ + NADH in the cytosol. Choline dehydrogenase (EC 1.1.1.1), encoded by WP_067208322.1 or WP_067211242.1.
Subsystem: Other Amino Acid Metabolism

- ATP [cytosol] + H2O [cytosol] + Choline sulfate [periplasm] => ADP [cytosol] + H+ [cytosol] + Phosphate [cytosol] + Choline sulfate [cytosol]. Choline sulfate ABC transporter, encoded by WP_067205423.1 and WP_067207885.1.
Subsystem: Transport, ABC system

- GTP + 3 H2O => Formate + 2 H+ + Diphosphate + 2 5 Diamino 6 hydroxy 4 5 phosphoribosylamino pyrimidine in the cytosol. GTP cyclohydrolase II, encoded by WP_067208412.1 or WP_067212443.1.
- H+ + H2O + 2 5 Diamino 6 hydroxy 4 5 phosphoribosylamino pyrimidine => 5-Amino-6-(5'-phosphoribosylamino)uracil + Ammonium in the cytosol. Diaminohydroxyphosphoribosylaminopyrimidine deaminase, encoded by WP_067208405.1.
Subsystem: Riboflavin metabolism

- ATP + CoA + Tetradecanoate (n-C14:0) => AMP + Diphosphate + Tetradecanoyl-CoA (n-C14:0CoA) in the cytosol. Fatty acid  CoA ligase  tetradecanoate, encoded by WP_082860963.1.
Subsystem: Fatty Acid Degradation

- ATP + 9 CoA + 8 FAD + 8 H2O + 8 NAD+ + Octadecanoate (n-C18:0) => 9 Acetyl-CoA + AMP + 8 FADH2 + 8 H+ + 8 NADH + Diphosphate in the cytosol. Fatty acid oxidation (octadecanoate), no gene assigned.
- H2O + Phosphatidyl 1D myo inositol => 1,2-Diacyl-sn-glycerol (dihexadecanoyl, n-C16:0) + H+ + 1D-myo-Inositol 1-phosphate in the cytosol. PLCD, no gene assigned.
Subsystem: Fatty Acid Metabolism

- Methanesulfonate + O2 + Flavin mononucleotide reduced => Formaldehyde + FMN + H+ + H2O + Sulfite in the cytosol. FmnRD dependent monooxygenase  methanesulfonate, no gene assigned.
Subsystem: Phosphate and sulfur

- 2 Flavodoxin reduced + H+ + NADH + 2 NADP+ <=> 2 Flavodoxin semi oxidized + NAD+ + 2 NADPH in the cytosol. Flavodoxin : nadp reductase, no gene assigned.
- 2 H2 + NADP+ + Ferredoxin (oxidized form 4:2) <=> 3 H+ + NADPH + Ferredoxin (reduced form 4:2) in the cytosol. Ferredoxin NADPH linked hydrogenase, no gene assigned.
Subsystem: Energy Metabolism

- FMN + H+ + NADPH => NADP+ + Flavin mononucleotide reduced in the cytosol. FMN reductase  NADPH dependent, encoded by WP_067206430.1.
Subsystem: Membrane bioenergetics

- Alpha-D-Galactose 1-phosphate + H+ + UTP <=> Diphosphate + UDPgalactose in the cytosol. Galactose 1 phosphate uridylyltransferase (EC 2.7.7.64), no gene assigned.
Subsystem: Galactose metabolism

- 5,6,7,8-Tetrahydrofolate + S Aminomethyldihydrolipoylprotein => 5,10-Methylenetetrahydrofolate + Ammonium + Dihydrolipolprotein in the cytosol. Glycine cleavage complex (EC 2.1.2.10), no gene assigned.
Subsystem: One carbon pool by folate

- Glycolate + O2 => Glyoxylate + Hydrogen peroxide in the cytosol. Glycolate oxidase (EC 1.1.3.15), encoded by WP_067209097.1.
Subsystem: Glyoxylate and dicarboxylate metabolism

- Guanosine + H2O => Guanine + D-Ribose in the cytosol. Gnnuc (EC 3.2.2.8), encoded by WP_067206750.1.
Subsystem: Purine metabolism

- 2 Reduced glutathione + Hydrogen peroxide => Oxidized glutathione + 2 H2O in the cytosol. Glutathione peridoxase (EC 1.11.1.9), encoded by WP_067332937.1.
Subsystem: Glutathione metabolism

- CO2 + H2O <=> H+ + Bicarbonate in the cytosol. HCO3 equilibration reaction (EC 4.2.1.1), encoded by WP_067208993.1 (can also be spontaneous).
Subsystem: Butanoate metabolism

- 2-Hydroxyhepta-2-4-dienedioate <=> 2-Oxohept-3-ene-1,7-dioate in the cytosol. 2-hydroxyhepta-2,4-diene-1,7-dioate isomerase, encoded by WP_067203948.1.
Subsystem: Tyrosine metabolism

- Cytidine + ITP => CMP + H+ + IDP in the cytosol. ITP:cytidine 5'-phosphotransferase (EC 2.7.1.48), encoded by WP_067213395.1 or WP_082861147.1.
- ITP + Uridine => H+ + IDP + UMP in the cytosol. Uridine kinase (ITP:Uridine) (EC 2.7.1.48), encoded by WP_067213395.1 or WP_082861147.1.
Subsystem: Pyrimidine metabolism

- Potassium [cytosol] + H+ [extracellular space] => H+ [cytosol] + Potassium [extracellular space]. Potassium transport out via proton antiport, encoded by WP_067211319.1 or WP_067211323.1 or WP_067211332.1 or WP_067213051.1 or WP_067213065.1.
- Nitrite [cytosol] => Nitrite [extracellular space]. Nitrite transport, extracellular, no gene assigned.
Subsystem: Channel-type facilitator

- H2O + Maltose => 2 D-Glucose in the cytosol. Alpha glucosidase (EC 3.2.1.20), encoded by WP_067206027.1 or WP_067213190.1.
Subsystem: Starch and sucrose metabolism

- GTP + H+ + D-Mannose 1-phosphate => GDP-D-mannose + Diphosphate in the cytosol. Mannose 1 phosphate guanylyltransferase (EC 2.7.7.13), encoded by WP_082860961.1.
Subsystem: Fructose and mannose metabolism

- H+ + H2O + 5-Methylcytosine <=> Ammonium + Thymine in the cytosol. 5-Methylcytosine aminohydrolase (EC 3.5.4.1), encoded by WP_067208510.1.
Subsystem: Nucleotide Metabolism

- 2-C-methyl-D-erythritol 2,4-cyclodiphosphate + H+ => 1-hydroxy-2-methyl-2-(E)-butenyl 4-diphosphate + H2O in the cytosol. 2C-methyl-D-erythritol 2,4 cyclodiphosphate dehydratase, encoded by WP_067206948.1.
Subsystem: Polyprenyl Metabolism

- H+ + Ammonia <=> Ammonium in the cytosol. Ammomnium proton dissociation, spontaneous (no gene).
Subsystem: Other

- ATP + H2O => ADP + H+ + Phosphate in the cytosol. Nucleoside-triphosphatase (ATP) (EC 3.6.4.9), encoded by WP_067206215.1 or WP_067210707.1 or WP_067213001.1.
- ATP + H2O => ADP + H+ + Phosphate in the cytosol. ATP maintenance requirement (EC 3.6.1.15, 3.6.1.3, 3.6.1.5), spontaneous (no gene).
Subsystem: Biomass and maintenance functions

- Nitrate + Reduced thioredoxin => H2O + Nitrite + Oxidized thioredoxin in the cytosol. NTRARz, encoded by WP_067208139.1.
Subsystem: Nitrite metabolism

- DTDP-L-rhamnose + Undecaprenyl diphospho N-acetyl-glucosamine => DTDP + H+ + Rhamanosyl-N-acetylglucosamyl-undecaprenyl diphosphate in the cytosol. Rhamnosyltransferase (LPS O16 antigen biosynthesis), no gene assigned.
Subsystem: Arabinogalactan biosynthesis

- H+ + Pyruvate + Lipoamide => CO2 + S-Acetyldihydrolipoamide in the cytosol. Pyruvate dehydrogenase (lipoamide) (EC 1.2.4.1), encoded by WP_067209084.1.
- CoA + S-Acetyldihydrolipoamide <=> Acetyl-CoA + Dihydrolipoamide in the cytosol. Pyruvate dehydrogenase (dihydrolipoamide) reversible (EC 2.3.1.12), encoded by WP_067209087.1.
Subsystem: Gluconeogenesis

- ATP + Diphosphate => ADP + Inorganic triphosphate in the cytosol. Polyphosphate kinase, encoded by WP_067204886.1 or WP_067211900.1.
- ATP + Phosphate => ADP + Diphosphate in the cytosol. Polyphosphate kinase, encoded by WP_067211900.1.
Subsystem: Respiration

- ATP + D-Ribulose => ADP + H+ + D-Ribulose 5-phosphate in the cytosol. RBK Dr (EC 2.7.1.16, 2.7.1.47), no gene assigned.
Subsystem: Pentose and glucuronate interconversions

- Pyruvate + L-Serine <=> L-Alanine + Hydroxypyruvate in the cytosol. Serine-pyruvate aminotransferase (EC 2.6.1.51), encoded by WP_067213263.1.
Subsystem: Alanine, aspartate and glutamate metabolism

- H+ + NADPH + Succinyl-CoA <=> CoA + NADP+ + Succinic semialdehyde in the cytosol. Succinyl-coA reductase (NADPH) (EC 1.2.1.76), encoded by WP_067205643.1.
Subsystem: Oxidoreduction of electron transfer metabolites

- ATP [cytosol] + H2O [cytosol] + Succinate [extracellular space] => ADP [cytosol] + H+ [cytosol] + Phosphate [cytosol] + Succinate [cytosol]. Succinate transport via ABC system, encoded by WP_067207163.1.
Subsystem: SUCC transport

- ATP [cytosol] + H2O [cytosol] + Sucrose [extracellular space] => ADP [cytosol] + H+ [cytosol] + Phosphate [cytosol] + Sucrose [cytosol]. Sucrose transport in via ABC transport, no gene assigned.
Subsystem: SUC transport

- Hydrogen peroxide + Reduced thioredoxin => 2 H2O + Oxidized thioredoxin in the cytosol. Hydrogen peroxide reductase (thioredoxin) (EC 1.11.1.16), encoded by WP_067332937.1 or (WP_067209608.1 and WP_067212599.1).
Subsystem: Cofactor and Prosthetic Group Metabolism

- H2O + Thiamin => 4-Amino-5-hydroxymethyl-2-methylpyrimidine + 4-Methyl-5-(2-hydroxyethyl)-thiazole + H+ in the cytosol. Thiaminase (EC 3.5.99.2), encoded by WP_067212849.1.
Subsystem: Thiamine metabolism

- 2-Oxoglutarate + L-Tryptophan <=> L-Glutamate + Indolepyruvate in the cytosol. Tryptophan transaminase (EC 2.6.1.27), encoded by WP_067207794.1 or WP_067207863.1.
Subsystem: Tryptophan metabolism

- H+ + NADH + O2 + Toluene => H2O + NAD+ + Benzyl alcohol in the cytosol. Toluene monooxygenase  pWW0 (EC 1.14.13, 1.14.13.), no gene assigned.
Subsystem: Aromatic Compounds Degradation, Toluene Pathway